Dimethylallyl diphosphate biosynthesis in Cardiosporidium cionae

Class: Isoprenoid biosynthesis. Proteins placed by automatic annotation (unreviewed entries).

Other members. Genes: A0A3Q8UBF8
